Organism: Tarenaya hassleriana
Source: MapMan bin assignment (PLAZA 5.0)

Dynamin (3):
THA.LOC104819889, THA.LOC104799784, THA.LOC104823673

MapMan bin: Vesicle trafficking > post-Golgi trafficking > clathrin coated vesicle (CCV) machinery > CCV plasma membrane detachment
Identifier: 22.3.1.9
Parent bin: Vesicle trafficking > post-Golgi trafficking > clathrin coated vesicle (CCV) machinery
Child terms with annotated genes: Vesicle trafficking > post-Golgi trafficking > clathrin coated vesicle (CCV) machinery > CCV plasma membrane detachment > dynamin (DRP2) (3)
